Pathway: Non-homologous end-joining - Zygosaccharomyces rouxii
KEGG pathway zro03450
Organism: Zygosaccharomyces rouxii (Eukaryotes > Fungi > Ascomycetes > Saccharomycetes)
Projected from a reference pathway through KEGG orthologs, so not all of it need apply to this organism.
Class: Genetic Information Processing > Replication and repair

[Genes]
* ZYRO0C14850g: ATP-dependent DNA helicase YKU70 [K10884]
* ZYRO0G02486g: ATP-dependent DNA helicase YKU80 [K10885]
* ZYRO0C07854g: DNA ligase (ATP) DNL4 [K10777; EC 6.5.1.1]
* ZYRO0F16038g: MRX complex DNA-binding subunit [K10866; EC 3.6.-.-]
* ZYRO0A05918g: MRX complex nuclease subunit [K10865]
* ZYRO0F10054g: uncharacterized protein [K10868]
* ZYRO0E04048g: DNA-directed DNA polymerase IV [K10981; EC 2.7.7.7]
* ZYRO0G02860g: multifunctional nuclease RAD27 [K04799; EC 3.1.-.-]
* ZYRO0G08118g: uncharacterized protein [K10982]
* ZYRO0C06930g: uncharacterized protein [K10983]
